D-ribose degradation in Dyadobacter frigoris

Class: Carbohydrate metabolism. Proteins placed by automatic annotation (unreviewed entries).

Sub-pathway: D-ribose 5-phosphate from beta-D-ribopyranose
Step 2 of 2: ribokinase (EC 2.7.1.15). Genes: rbsK (FDK13_31125, A0A4U6CQU0)
  D-ribose + ATP = D-ribose 5-phosphate + ADP + H(+) [RHEA:13697]
